Organism: Thioclava indica. Proteins placed by automatic annotation (unreviewed entries).

Sub-pathway: pyridoxine 5'-phosphate from D-erythrose 4-phosphate
Step 4 of 5: 4-hydroxythreonine-4-phosphate dehydrogenase (EC 1.1.1.262). Genes: pdxA (DT23_00065, A0A074JZL9)
  4-(phosphooxy)-L-threonine + NAD(+) = 3-amino-2-oxopropyl phosphate + CO2 + NADH [RHEA:32275]
Step 5 of 5: pyridoxine 5'-phosphate synthase (EC 2.6.99.2). Genes: pdxJ (DT23_07800, A0A074JV88)
  3-amino-2-oxopropyl phosphate + 1-deoxy-D-xylulose 5-phosphate = pyridoxine 5'-phosphate + phosphate + 2 H2O + H(+) [RHEA:15265]

Pathway: pyridoxine 5'-phosphate biosynthesis (cofactor biosynthesis) in Thioclava indica.
